Riboflavin biosynthesis in Natrinema versiforme JCM 10478

Class: Cofactor biosynthesis. Proteins placed by automatic annotation (unreviewed entries).

Sub-pathway: 2-hydroxy-3-oxobutyl phosphate from D-ribulose 5-phosphate
Step 1 of 1: 3,4-dihydroxy-2-butanone-4-phosphate synthase (EC 4.1.99.12). Genes: C489_10299 (L9Y052)
  D-ribulose 5-phosphate = (2S)-2-hydroxy-3-oxobutyl phosphate + formate + H(+) [RHEA:18457]

Sub-pathway: riboflavin from 2-hydroxy-3-oxobutyl phosphate and 5-amino-6-(D-ribitylamino)uracil
Step 1 of 2: 6,7-dimethyl-8-ribityllumazine synthase (EC 2.5.1.78). Genes: ribH (C489_02881, L9Y9B5)
  (2S)-2-hydroxy-3-oxobutyl phosphate + 5-amino-6-(D-ribitylamino)uracil = 6,7-dimethyl-8-(1-D-ribityl)lumazine + phosphate + 2 H2O + H(+) [RHEA:26152]

Not placed at a step:
Member: 2,5-diamino-6-(ribosylamino)-4(3H)-pyrimidinone 5'-phosphate reductase (EC 1.1.1.302). Genes: C489_11500 (L9Y082)
  2,5-diamino-6-(1-D-ribitylamino)pyrimidin-4(3H)-one 5'-phosphate + NAD(+) = 2,5-diamino-6-(1-D-ribosylamino)pyrimidin-4(3H)-one 5'-phosphate + NADH + H(+) [RHEA:27274]
  2,5-diamino-6-(1-D-ribitylamino)pyrimidin-4(3H)-one 5'-phosphate + NADP(+) = 2,5-diamino-6-(1-D-ribosylamino)pyrimidin-4(3H)-one 5'-phosphate + NADPH + H(+) [RHEA:27278]
